Organism: Rhizobium lentis. Proteins placed by automatic annotation (unreviewed entries).

Sub-pathway: D-alanine from L-alanine
Step 1 of 1: alanine racemase (EC 5.1.1.1). Genes: GGI59_001893 (A0A7W8ULJ4), GGI59_003134 (A0A7W8UNX8)
  L-alanine = D-alanine [RHEA:20249]

Pathway: D-alanine biosynthesis (amino-acid biosynthesis) in Rhizobium lentis.
